Organism: Botrytis paeoniae. Proteins placed by automatic annotation (unreviewed entries).

Member: phosphatidylethanolamine N-methyltransferase (EC 2.1.1.17). Genes: BPAE_0180g00120 (A0A4Z1FCC8)
  a 1,2-diacyl-sn-glycero-3-phosphoethanolamine + S-adenosyl-L-methionine = a 1,2-diacyl-sn-glycero-3-phospho-N-methylethanolamine + S-adenosyl-L-homocysteine + H(+) [RHEA:11164]
Member: phosphatidyl-N-methylethanolamine N-methyltransferase (EC 2.1.1.71). Genes: BPAE_0040g00460 (A0A4Z1FSS3)
  a 1,2-diacyl-sn-glycero-3-phospho-N-methylethanolamine + S-adenosyl-L-methionine = a 1,2-diacyl-sn-glycero-3-phospho-N,N-dimethylethanolamine + S-adenosyl-L-homocysteine + H(+) [RHEA:32735]
  a 1,2-diacyl-sn-glycero-3-phospho-N,N-dimethylethanolamine + S-adenosyl-L-methionine = a 1,2-diacyl-sn-glycero-3-phosphocholine + S-adenosyl-L-homocysteine + H(+) [RHEA:32739]

Pathway: phosphatidylcholine biosynthesis (phospholipid metabolism) in Botrytis paeoniae.
